Sphingolipid metabolism in unclassified Roseburia (metagenomic species pangenome msp_1055)
Subsystem of Gut microbiome atlas model msp_1055, a genome-scale metabolic model of unclassified Roseburia (metagenomic species pangenome msp_1055). It holds 7 reactions.
The model file names no subsystems; reactions are grouped by the subsystem or pathway that their identifiers have in BiGG, VMH, KEGG or MetaCyc, so a group may be only a fragment of its pathway.

1. rxn01411, EC 2.7.1.91
   ATP + Sphingoid => ADP + Sphingosine 1-phosphate  (cytosol)

2. Sphinganine:NADP+ 3-oxidoreductase (rxn02134), EC 1.1.1.102
   NADPH + H+ + 3-Dehydrosphinganine => NADP + Sphinganine  (cytosol)

3. ATP:sphinganine 1-phosphotransferase (rxn02133), EC 2.7.1.91
   ATP + Sphinganine => ADP + Sphinganine 1-phosphate  (cytosol)

4. beta-D-Galactosyl-1,4-beta-D-glucosylceramide galactohydrolase (rxn02409), EC 3.2.1.23
   H2O + LacCer => beta D-Galactose + Glucocerebroside  (cytosol)

5. Acylneuraminyl hydrolase (rxn02821), EC 3.2.1.18
   H2O + GM4 => Neu5Ac + Cerebroside  (cytosol)

6. beta-D-Galactosyl-1,4-beta-D-glucosylceramide galactohydrolase (rxn11567), EC 3.2.1.23
   H2O + LacCer => Galactose + Glucocerebroside  (cytosol)

7. Digalactosylceramide galactohydrolase (rxn11587), EC 3.2.1.22
   H2O + Digalactosylceramide => Galactose + Cerebroside  (cytosol)